Pathway: Inositol phosphate metabolism - Escherichia albertii
KEGG pathway eal00562
Organism: Escherichia albertii (Prokaryotes > Bacteria > Enterobacteria > Escherichia)
Projected from a reference pathway through KEGG orthologs, so not all of it need apply to this organism.
Only part of this genome's gene assignments is listed here.
Class: Metabolism > Carbohydrate metabolism

## Reactions
  1D-myo-Inositol 3-phosphate => myo-Inositol. 1D-myo-Inositol 3-phosphate + H2O <=> myo-Inositol + Orthophosphate (R01187, EC 3.1.3.25). Catalysed by myo-inositol-1(or 4)-monophosphatase: suhB (EAKF1_ch3466c).
  Inositol 1-phosphate => myo-Inositol. Inositol 1-phosphate + H2O <=> myo-Inositol + Orthophosphate (R01185, EC 3.1.3.25). Catalysed by myo-inositol-1(or 4)-monophosphatase: suhB.
  Glycerone phosphate => D-Glyceraldehyde 3-phosphate. D-Glyceraldehyde 3-phosphate <=> Glycerone phosphate (R01015, EC 5.3.1.1). Catalysed by triosephosphate isomerase (TIM): tpiA (EAKF1_ch1995).
  myo-Inositol 4-phosphate => myo-Inositol. myo-Inositol 4-phosphate + H2O <=> myo-Inositol + Orthophosphate (R01186, EC 3.1.3.25). Catalysed by myo-inositol-1(or 4)-monophosphatase: suhB.
  Phytic acid => Inositol 1,2,3,5,6-pentakisphosphate. Phytic acid + H2O <=> Inositol 1,2,3,5,6-pentakisphosphate + Orthophosphate (R03372, EC 3.1.3.26). Catalysed by 4-phytase / acid phosphatase: appA (EAKF1_ch0429c).
